Morphine addiction - Antechinus flavipes (yellow-footed antechinus)
KEGG pathway afz05032
Organism: Antechinus flavipes (yellow-footed antechinus) (Eukaryotes > Animals > Mammals > other Metatheria)
Derived from the reference map by orthology, which does not show that the pathway is active here.
Class: Human Diseases > Substance dependence

[Interactions and regulation (reference wiring, genes placed by orthology)]
- 4-Aminobutanoate activates GABRA2 group (GABRA2, GABRA4, GABRA3, GABRA6, GABRA1, GABRA5, GABRB1, GABRB2, GABRB3, GABRG2, GABRG3, GABRD, GABRQ, GABRP, GABRR3, GABRR1, 127540457 [GABRG], 127542673 [GABRE], 127561991 [GABRR]) and GABBR1/GABBR2.
- GABBR1/GABBR2 activates GNAI1 group (GNAI1, GNAI2, GNAI3, GNAO1, GNB1, GNB2, GNB3, GNB4, GNB5, GNG3, GNG4, GNG5, GNG7, GNG8, GNG10, GNG14, GNG12, GNG13, GNGT1, GNGT2, 127549287 [GNG11]).
- GNAI1 group activates KCNJ6.
- Morphine sulfate (USP)/Morphine hydrochloride hydrate (JP19)/Morphine (BAN) activates OPRM1.
- OPRM1 activates GNAI1 group.
- GNAI1 group activates KCNJ3 group (KCNJ3, KCNJ6, KCNJ9, KCNJ5).
- GNAI1 group inhibits ADCY1 group (ADCY1, ADCY2, ADCY3, ADCY4, ADCY5, ADCY6, ADCY7, ADCY8, ADCY9) and CACNA1A/CACNA1B.
- ADCY1 group activates 3',5'-Cyclic AMP.
- 3',5'-Cyclic AMP activates PRKACA group (PRKACA, PRKACB, 127543087 [PKA], 127548938 [PKA]).
- GRK2 group (GRK2, GRK3, GRK4, GRK6, GRK5) activates OPRM1 by phosphorylation.
- OPRM1 activates GNAS.
- GNAI1 group activates ADCY1 group.
- PRKACA group activates GNAI1 group by phosphorylation.
- GNAS activates ADCY1 group.
- Dopamine activates DRD1.
- DRD1 activates GNAS.
- ARRB1/ARRB2/127546692 [ARRB] binds OPRM1.
- PRKCA/PRKCB/PRKCG activates ADCY1 group.
- PRKCA/PRKCB/PRKCG activates GNAI1 group by phosphorylation.
- Adenosine activates ADORA1.

[Genes]
- GRK2 (127541284): beta-adrenergic receptor kinase 1 [K00910; EC 2.7.11.15]
- GRK3 (127545614): beta-adrenergic receptor kinase 2 [K00910; EC 2.7.11.15]
- PRKCA (127560569): protein kinase C alpha type [K02677; EC 2.7.11.13]
- DRD1 (127550223): dopamine receptor D1 [K04144]
- OPRM1 (127562349): mu-type opioid receptor isoform X1 [K04215]
- ADORA1 (127562702): adenosine receptor A1 [K04265]
- CACNA1A (127544819): voltage-dependent P/Q-type calcium channel subunit alpha-1A isoform X1 [K04344]
- 127543087: cAMP-dependent protein kinase catalytic subunit alpha [K04345; EC 2.7.11.11]
- PRKACA (127544835): cAMP-dependent protein kinase catalytic subunit alpha [K04345; EC 2.7.11.11]
- 127548938: cAMP-dependent protein kinase catalytic subunit alpha-like [K04345; EC 2.7.11.11]
- PRKACB (127563015): cAMP-dependent protein kinase catalytic subunit beta isoform X1 [K04345; EC 2.7.11.11]
- GNG14 (127544789): guanine nucleotide-binding protein G(I)/G(S)/G(O) subunit gamma-12 [K04347]
- GNG12 (127563175): guanine nucleotide-binding protein G(I)/G(S)/G(O) subunit gamma-12 [K04347]
- 127546692: beta-arrestin-1-like [K04439]
- ARRB1 (127555072): beta-arrestin-1 isoform X1 [K04439]
- ARRB2 (127560926): beta-arrestin-2 [K04439]
- GNAO1 (127550729): guanine nucleotide-binding protein G(o) subunit alpha [K04534]
- GNB1 (127555995): guanine nucleotide-binding protein G(I)/G(S)/G(T) subunit beta-1 [K04536]
- GNB2 (127560972): guanine nucleotide-binding protein G(I)/G(S)/G(T) subunit beta-2 [K04537]
- GNB4 (127552896): guanine nucleotide-binding protein subunit beta-4 [K04538]
- GNB5 (127551163): guanine nucleotide-binding protein subunit beta-5 [K04539]
- GNG3 (127539955): guanine nucleotide-binding protein G(I)/G(S)/G(O) subunit gamma-3 [K04540]
- GNG4 (127559635): guanine nucleotide-binding protein G(I)/G(S)/G(O) subunit gamma-4 [K04541]
- GNG5 (127563022): guanine nucleotide-binding protein G(I)/G(S)/G(O) subunit gamma-5 [K04542]
- GNG7 (127545135): guanine nucleotide-binding protein G(I)/G(S)/G(O) subunit gamma-7 [K04543]
- GNG8 (127556271): guanine nucleotide-binding protein G(I)/G(S)/G(O) subunit gamma-8 [K04544]
- GNG10 (127537835): guanine nucleotide-binding protein G(I)/G(S)/G(O) subunit gamma-10 [K04545]
- 127549287: guanine nucleotide-binding protein G(I)/G(S)/G(O) subunit gamma-11 [K04546]
- GNG13 (127543277): guanine nucleotide-binding protein G(I)/G(S)/G(O) subunit gamma-13 [K04547]
- GNGT1 (127546557): guanine nucleotide-binding protein G(T) subunit gamma-T1 [K04548]
- GNGT2 (127560296): guanine nucleotide-binding protein G(I)/G(S)/G(O) subunit gamma-T2 [K04549]
- GABBR1 (127561011): gamma-aminobutyric acid type B receptor subunit 1 isoform X1 [K04615]
- GABBR2 (127562690): gamma-aminobutyric acid type B receptor subunit 2 [K04615]
- GNAI1 (127538251): guanine nucleotide-binding protein G(i) subunit alpha [K04630]
- GNAI2 (127554531): guanine nucleotide-binding protein G(i) subunit alpha [K04630]
- GNAI3 (127559382): guanine nucleotide-binding protein G(i) subunit alpha [K04630]
- GNAS (127548965): guanine nucleotide-binding protein G(s) subunit alpha [K04632]
- CACNA1B (127549060): voltage-dependent N-type calcium channel subunit alpha-1B [K04849]
- KCNJ3 (127554650): G protein-activated inward rectifier potassium channel 1 isoform X1 [K04997]
- KCNJ5 (127554813): G protein-activated inward rectifier potassium channel 4 isoform X1 [K04999]
- KCNJ6 (127553837): G protein-activated inward rectifier potassium channel 2 [K05000]
- KCNJ9 (127559708): G protein-activated inward rectifier potassium channel 3 [K05002]
- GABRA2 (127539734): gamma-aminobutyric acid receptor subunit alpha-2 [K05175]
- GABRA4 (127539810): gamma-aminobutyric acid receptor subunit alpha-4 [K05175]
- GABRA3 (127542555): gamma-aminobutyric acid receptor subunit alpha-3 [K05175]
- GABRA6 (127550162): gamma-aminobutyric acid receptor subunit alpha-6 [K05175]
- GABRA1 (127550164): gamma-aminobutyric acid receptor subunit alpha-1 [K05175]
- GABRA5 (127553719): gamma-aminobutyric acid receptor subunit alpha-5 [K05175]
- GABRB1 (127540832): gamma-aminobutyric acid receptor subunit beta-1 [K05181]
- GABRB2 (127550161): gamma-aminobutyric acid receptor subunit beta-2 isoform X1 [K05181]
- GABRB3 (127553718): gamma-aminobutyric acid receptor subunit beta-3 [K05181]
- GABRD (127555990): gamma-aminobutyric acid receptor subunit delta [K05184]
- 127542673: gamma-aminobutyric acid receptor subunit gamma-4-like [K05185]
- 127540457: gamma-aminobutyric acid receptor subunit gamma-1 [K05186]
- GABRG2 (127550165): gamma-aminobutyric acid receptor subunit gamma-2 isoform X1 [K05186]
- GABRG3 (127553720): gamma-aminobutyric acid receptor subunit gamma-3 [K05186]
- GABRP (127550195): gamma-aminobutyric acid receptor subunit pi [K05189]
- GABRR3 (127553586): gamma-aminobutyric acid receptor subunit rho-3 [K05190]
- GABRR1 (127561990): gamma-aminobutyric acid receptor subunit rho-1 [K05190]
- 127561991: gamma-aminobutyric acid receptor subunit rho-2 isoform X1 [K05190]
- GABRQ (127543268): gamma-aminobutyric acid receptor subunit theta [K05192]
- GNB3 (127539236): guanine nucleotide-binding protein G(I)/G(S)/G(T) subunit beta-3 [K07825]
- ADCY1 (127544134): adenylate cyclase 1 [K08041; EC 4.6.1.1]
- ADCY2 (127543614): adenylate cyclase 2 [K08042; EC 4.6.1.1]
- ADCY3 (127548786): adenylate cyclase 3 [K08043; EC 4.6.1.1]
- ADCY4 (127551100): adenylate cyclase 4 [K08044; EC 4.6.1.1]
- ADCY5 (127554148): adenylate cyclase 5 [K08045; EC 4.6.1.1]
- ADCY6 (127564773): adenylate cyclase 6 [K08046; EC 4.6.1.1]
- ADCY7 (127550695): adenylate cyclase 7 [K08047; EC 4.6.1.1]
- ADCY8 (127544457): adenylate cyclase 8 [K08048; EC 4.6.1.1]
- ADCY9 (127542142): adenylate cyclase 9 [K08049; EC 4.6.1.1]
- GRK4 (127541253): G protein-coupled receptor kinase 4 [K08291; EC 2.7.11.16]
- GRK6 (127550285): G protein-coupled receptor kinase 6 isoform X1 [K08291; EC 2.7.11.16]
- GRK5 (127551629): G protein-coupled receptor kinase 5 [K08291; EC 2.7.11.16]
- PDE4C (127545214): cAMP-specific 3',5'-cyclic phosphodiesterase 4C isoform X1 [K13293; EC 3.1.4.53]
- PDE3B (127542140): cGMP-inhibited 3',5'-cyclic phosphodiesterase 3B isoform X1 [K13296; EC 3.1.4.17]
- PDE11A (127557290): dual 3',5'-cyclic-AMP and -GMP phosphodiesterase 11 [K13298; EC 3.1.4.17, 3.1.4.35]
- PDE1B (127539307): dual specificity calcium/calmodulin-dependent 3',5'-cyclic nucleotide phosphodiesterase 1B isoform X1 [K13755; EC 3.1.4.17]
- SLC32A1 (127550406): vesicular inhibitory amino acid transporter [K15015]
- PDE2A (127555106): cGMP-dependent 3',5'-cyclic phosphodiesterase [K18283; EC 3.1.4.17]
- PDE7B (127562244): cAMP-specific 3',5'-cyclic phosphodiesterase 7B isoform X1 [K18436; EC 3.1.4.53]
- PDE10A (127562403): cAMP and cAMP-inhibited cGMP 3',5'-cyclic phosphodiesterase 10 [K18438; EC 3.1.4.17, 3.1.4.35]
- PDE3A (127537968): cGMP-inhibited 3',5'-cyclic phosphodiesterase A [K19021; EC 3.1.4.17]
- PRKCB (127541963): protein kinase C beta type isoform X1 [K19662; EC 2.7.11.13]
- PRKCG (127556522): protein kinase C gamma type [K19663; EC 2.7.11.13]
